Streptomycin biosynthesis in Streptococcus gwangjuensis
Subsystem of 1433513.3 (emmamglass/ProbioticsAndWomensHealth), a genome-scale metabolic model of Streptococcus gwangjuensis. It holds 3 reactions and 8 genes.
The model file names no subsystems; reactions are grouped by the subsystem or pathway that their identifiers have in BiGG, VMH, KEGG or MetaCyc, so a group may be only a fragment of its pathway.
Gene identifiers with a prefix, such as rhq:IM25_07515, appear to be sequence matches in KEGG and can belong to other species.

1. Dtdp-Glucose 4,6-Dehydratase, EC 4.2.1.46
   dTDPglucose => dTDP-4-oxo-6-deoxy-D-glucose + H2O  (cytosol)
   Genes: rhq:IM25_07515 or llf:BCR17_07870

2. Hexokinase, EC 2.7.1.1, 2.7.1.2
   ATP + D-Glucose <=> ADP + H+ + D-glucose-6-phosphate  (cytosol)
   Genes: myl:C3E77_01360 or upv:EJN92_03410 or fmo:C4N19_01680 or cbe:Cbei_4565 or sgw:D7D53_05565

3. Myo-Inositol-1(Or 4)-Monophosphatase, EC 3.1.3.25
   Inositol 3-phosphate + H2O => Phosphate + L-Inositol  (cytosol)
   Genes: sgw:D7D53_05420

Genes: rhq:IM25_07515, llf:BCR17_07870, myl:C3E77_01360, upv:EJN92_03410, fmo:C4N19_01680, cbe:Cbei_4565, sgw:D7D53_05565, sgw:D7D53_05420